Biotin biosynthesis in Klebsiella pneumoniae

Class: Cofactor biosynthesis. Proteins placed by automatic annotation (unreviewed entries).

Sub-pathway: 7,8-diaminononanoate from 8-amino-7-oxononanoate (SAM route)
Step 1 of 1: adenosylmethionine--8-amino-7-oxononanoate transaminase (EC 2.6.1.62). Genes: bioA (B5L96_06770, A0A422Z2E3)
  (8S)-8-amino-7-oxononanoate + S-adenosyl-L-methionine = S-adenosyl-4-methylsulfanyl-2-oxobutanoate + (7R,8S)-7,8-diammoniononanoate [RHEA:16861]
